RNA biosynthesis > DNA-binding transcriptional regulation > basic DNA-binding domain > basic leucine zipper (bZIP) domain
Solanum tuberosum, MapMan bin assignment (Mercator4 v7, UniTato)

Identifier: 14.5.1.1
Parent bin: RNA biosynthesis > DNA-binding transcriptional regulation > basic DNA-binding domain
Child terms with annotated genes: RNA biosynthesis > DNA-binding transcriptional regulation > basic DNA-binding domain > basic leucine zipper (bZIP) domain > bZIP class-A transcription factor activity (25); RNA biosynthesis > DNA-binding transcriptional regulation > basic DNA-binding domain > basic leucine zipper (bZIP) domain > bZIP class-B transcription factor (16); RNA biosynthesis > DNA-binding transcriptional regulation > basic DNA-binding domain > basic leucine zipper (bZIP) domain > bZIP class-C transcription factor (3); RNA biosynthesis > DNA-binding transcriptional regulation > basic DNA-binding domain > basic leucine zipper (bZIP) domain > bZIP class-D transcription factor activity (18); RNA biosynthesis > DNA-binding transcriptional regulation > basic DNA-binding domain > basic leucine zipper (bZIP) domain > bZIP class-E transcription factor (3); 14 > 5 > 1 > 1 > 6 (2); RNA biosynthesis > DNA-binding transcriptional regulation > basic DNA-binding domain > basic leucine zipper (bZIP) domain > bZIP class-G transcription factor (6); 14 > 5 > 1 > 1 > 8 (1); RNA biosynthesis > DNA-binding transcriptional regulation > basic DNA-binding domain > basic leucine zipper (bZIP) domain > bZIP class-I transcription factor (9); RNA biosynthesis > DNA-binding transcriptional regulation > basic DNA-binding domain > basic leucine zipper (bZIP) domain > bZIP class-J transcription factor (2); 14 > 5 > 1 > 1 > 11 (1); RNA biosynthesis > DNA-binding transcriptional regulation > basic DNA-binding domain > basic leucine zipper (bZIP) domain > bZIP class-L transcription factor (4); RNA biosynthesis > DNA-binding transcriptional regulation > basic DNA-binding domain > basic leucine zipper (bZIP) domain > bZIP class-S/SE transcription factor (18)

RNA biosynthesis > DNA-binding transcriptional regulation > basic DNA-binding domain > basic leucine zipper (bZIP) domain > bZIP class-A transcription factor activity (25):
Soltu.DM.04G033590, Soltu.DM.01G005870, Soltu.DM.02G030840, Soltu.DM.02G003710, Sotub04g015460, Soltu.DM.01G006940, Sotub02g005090, Soltu.DM.04G027170, Soltu.DM.02G009250, Soltu.DM.02G005680, Soltu.DM.01G043800, Soltu.DM.06G033600, Soltu.DM.10G025990, Soltu.DM.02G009240, Soltu.DM.05G000860, Soltu.DM.01G047570, Sotub02g012710, Soltu.DM.10G030340, Soltu.DM.09G003620, Soltu.DM.02G003680, Soltu.DM.10G015000, Soltu.DM.04G000490, Soltu.DM.11G016910, Sotub02g012700, PGSC0003DMG400039185

RNA biosynthesis > DNA-binding transcriptional regulation > basic DNA-binding domain > basic leucine zipper (bZIP) domain > bZIP class-B transcription factor (16):
Soltu.DM.04G021040, Soltu.DM.04G018410, Soltu.DM.04G018490, Soltu.DM.08G019590, Soltu.DM.04G020940, Soltu.DM.04G018480, Soltu.DM.10G029910, Soltu.DM.04G020960, Soltu.DM.04G018440, Soltu.DM.04G018460, Soltu.DM.04G020930, Soltu.DM.04G020920, Soltu.DM.03G032840, Soltu.DM.04G021050, Soltu.DM.04G018450, Soltu.DM.04G021020

RNA biosynthesis > DNA-binding transcriptional regulation > basic DNA-binding domain > basic leucine zipper (bZIP) domain > bZIP class-C transcription factor (3):
- Soltu.DM.01G036510
- Soltu.DM.08G002700
- Soltu.DM.08G008380

RNA biosynthesis > DNA-binding transcriptional regulation > basic DNA-binding domain > basic leucine zipper (bZIP) domain > bZIP class-D transcription factor activity (18):
- Soltu.DM.01G005530
- Soltu.DM.04G007700
- Soltu.DM.04G012100
- Soltu.DM.04G022450
- Soltu.DM.04G028540
- Soltu.DM.05G002740
- Soltu.DM.06G029750
- Soltu.DM.09G021490
- Soltu.DM.10G026610
- Soltu.DM.10G026620
- Soltu.DM.10G026630
- Soltu.DM.10G027000
- Soltu.DM.10G027630
- Soltu.DM.10G027950
- Soltu.DM.10G029320
- Soltu.DM.11G019010
- Soltu.DM.11G021800
- Soltu.DM.12G007270

RNA biosynthesis > DNA-binding transcriptional regulation > basic DNA-binding domain > basic leucine zipper (bZIP) domain > bZIP class-E transcription factor (3):
- Soltu.DM.07G020410
- Soltu.DM.07G023890
- Soltu.DM.12G028390

14 > 5 > 1 > 1 > 6 (2):
- Soltu.DM.01G051130
- Soltu.DM.10G017560

RNA biosynthesis > DNA-binding transcriptional regulation > basic DNA-binding domain > basic leucine zipper (bZIP) domain > bZIP class-G transcription factor (6):
Soltu.DM.02G006750, Soltu.DM.05G019830, Soltu.DM.08G003670, Soltu.DM.02G025470, Soltu.DM.01G034570, Soltu.DM.08G021840

14 > 5 > 1 > 1 > 8 (1):
Soltu.DM.08G011730

RNA biosynthesis > DNA-binding transcriptional regulation > basic DNA-binding domain > basic leucine zipper (bZIP) domain > bZIP class-I transcription factor (9):
- Soltu.DM.01G050330
- Soltu.DM.06G014230
- Sotub06g017620
- Soltu.DM.06G017610
- Soltu.DM.04G026570
- Soltu.DM.06G011870
- Soltu.DM.04G036300
- Soltu.DM.04G026750
- Soltu.DM.06G011430

RNA biosynthesis > DNA-binding transcriptional regulation > basic DNA-binding domain > basic leucine zipper (bZIP) domain > bZIP class-J transcription factor (2):
- Soltu.DM.10G024960
- Soltu.DM.09G003280

14 > 5 > 1 > 1 > 11 (1):
Soltu.DM.04G038150

RNA biosynthesis > DNA-binding transcriptional regulation > basic DNA-binding domain > basic leucine zipper (bZIP) domain > bZIP class-L transcription factor (4):
Soltu.DM.01G042790, Soltu.DM.10G011180, Soltu.DM.11G007430, Soltu.DM.11G012470

RNA biosynthesis > DNA-binding transcriptional regulation > basic DNA-binding domain > basic leucine zipper (bZIP) domain > bZIP class-S/SE transcription factor (18):
LOC102594411, PGSC0003DMG402002771, Soltu.DM.01G024850, Soltu.DM.01G040220, Soltu.DM.01G049720, Soltu.DM.02G006290, Soltu.DM.02G024680, Soltu.DM.02G027390, Soltu.DM.02G030370, Soltu.DM.03G005290, Soltu.DM.03G006600, Soltu.DM.04G000200, Soltu.DM.04G032270, Soltu.DM.04G035840, Soltu.DM.05G001710, Soltu.DM.06G000140, Soltu.DM.10G016240, Sotub03g009440
